GRIA4
Organism: Gallus gallus

Ligands in cell-cell communication lists:
1. NPTX1: listed by ConnectomeDB2025; inferred from the human pair; PMID 17610819